XMP biosynthesis via de novo pathway in Leptospira ilyithenensis

Class: Purine metabolism. Proteins placed by automatic annotation (unreviewed entries).

Sub-pathway: XMP from IMP
Step 1 of 1: IMP dehydrogenase (EC 1.1.1.205). Genes: guaB (EHS11_10965, A0A4R9LQP1)
  IMP + NAD(+) + H2O = XMP + NADH + H(+) [RHEA:11708]
